Organism: Mus musculus (translated from human by orthology)
Evidence: text mining, prediction, high-throughput screens or automatic expansion of pathway diagrams; not curated as such by hand

Text-mined or predicted regulation:
1. Irf9 induces transcription of [this gene product] [ARACNe-GTEx, ExTRI, KEGG, DoRothEA confidence D; PMID 15145216]
2. Satb1 induces transcription of [this gene product] [ExTRI; PMID 9218488]
3. Sp1 induces transcription of [this gene product] [ExTRI; PMID 10567409]
4. Sp3 (Transcription factor Sp3) induces transcription of [this gene product] [ExTRI; PMID 10567409]
5. Znf148 (Zinc finger protein 148) induces transcription of [this gene product] [ExTRI; PMID 16825291]
6. Transcription factors without a cited paper, each regulates transcription of [this gene product]: Ctcf, Esr1, Foxa1, Gata3, Tfap2c [PAZAR, DoRothEA confidence D]; Ep300 [ENCODE-distal]

Target: Oas1g
Identifier: Q8K469